Urea cycle in Phocoena sinus

Class: Nitrogen metabolism. Proteins placed by automatic annotation (unreviewed entries).

Sub-pathway: L-citrulline from L-ornithine and carbamoyl phosphate
Step 1 of 1: ornithine carbamoyltransferase (EC 2.1.3.3). Genes: OTC (A0A8C9CY62)
  carbamoyl phosphate + L-ornithine = L-citrulline + phosphate + H(+) [RHEA:19513]

Sub-pathway: (N(omega)-L-arginino)succinate from L-aspartate and L-citrulline
Step 1 of 1: argininosuccinate synthase (EC 6.3.4.5). Genes: ASS1 (A0A8C9BYS4)
  L-citrulline + L-aspartate + ATP = 2-(N(omega)-L-arginino)succinate + AMP + diphosphate + H(+) [RHEA:10932]

Sub-pathway: L-arginine and fumarate from (N(omega)-L-arginino)succinate
Step 1 of 1: argininosuccinate lyase (EC 4.3.2.1). Genes: ASL (A0A8C9CC46)
  2-(N(omega)-L-arginino)succinate = fumarate + L-arginine [RHEA:24020]

Sub-pathway: L-ornithine and urea from L-arginine
Step 1 of 1: arginase (EC 3.5.3.1). Genes: ARG2 (A0A8C9BZ29), ARG1 (A0A8C9DZQ6)
  L-arginine + H2O = urea + L-ornithine [RHEA:20569]
